Organism: Brassica oleracea
Source: MapMan bin assignment (PLAZA 5.0)

Molybdenum cofactor biosynthesis (11):
BolC2t07741H, BolC2t10291H, BolC3t13663H, BolC3t14483H, BolC4t22102H, BolC4t28578H, BolC5t30200H, BolC8t52877H, BolC9t56496H, BolC9t57438H, BolSC21t60259H

FMN/FAD biosynthesis (20):
BolC1t01493H, BolC2t07322H, BolC3t12958H, BolC3t15179H, BolC3t15180H, BolC3t15286H, BolC3t18457H, BolC3t19438H, BolC3t20645H, BolC4t21962H, BolC4t28587H, BolC5t30732H, BolC6t38040H, BolC7t40471H, BolC7t45602H, BolC7t46241H, BolC8t52208H, BolC9t53696H, BolC9t53884H, BolC9t56337H

Iron-sulfur cluster assembly machinery (80):
BolC7t45013H, BolC5t29420H, BolC1t01451H, BolC8t50223H, BolC3t16108H, BolC9t53231H, BolC8t51408H, BolC3t13890H, BolC2t06357H, BolC5t30114H, BolC5t29625H, BolC9t58693H, BolC9t58798H, BolC1t02071H, BolC3t12995H, BolC3t16702H, BolC6t39173H, BolC3t15891H, BolC3t16266H, BolC3t20686H, BolC6t38877H, BolC3t15650H, BolC9t56717H, BolC2t11683H, BolC3t20487H,
BolC5t34397H, BolC6t39257H, BolC2t08082H, BolC3t21249H, BolC9t56277H, BolC7t46122H, BolC9t56198H, BolC2t12409H, BolC9t56752H, BolC5t29624H, BolC3t13470H, BolC7t40596H, BolC3t13511H, BolC4t24142H, BolC3t15591H, BolC1t01323H, BolC9t59531H, BolC6t37284H, BolC8t47355H, BolC8t49009H, BolC6t39214H, BolC9t59784H, BolC2t12197H, BolC9t56992H, BolC3t12860H,
BolC1t03726H, BolC1t01053H, BolC1t05454H, BolC3t20137H, BolC5t34513H, BolC2t08483H, BolC3t16000H, BolC5t32582H, BolC1t02590H, BolC3t18012H, BolC9t56804H, BolC2t08543H, BolC1t01598H, BolC5t33015H, BolC1t04394H, BolC6t39208H, BolC6t35767H, BolC5t33204H, BolC1t02180H, BolC9t56149H, BolC7t43385H, BolC3t21308H, BolC9t53963H, BolC8t51388H, BolC9t57863H,
BolC3t20634H, BolC5t33041H, BolC1t00125H, BolC9t53907H, BolC7t45660H

Tetrapyrrol biosynthesis (39):
BolC1t03172H, BolC1t03562H, BolC1t04253H, BolC2t06308H, BolC3t12952H, BolC3t16647H, BolC3t16938H, BolC3t18065H, BolC3t18485H, BolC3t18541H, BolC3t21265H, BolC4t21853H, BolC4t26367H, BolC4t28337H, BolC5t28894H, BolC5t28975H, BolC5t29794H, BolC5t31498H, BolC5t31955H, BolC5t32978H, BolC5t33912H, BolC5t34030H, BolC5t34532H, BolC6t35193H, BolC6t39425H,
BolC7t43084H, BolC7t44726H, BolC8t49976H, BolC8t51382H, BolC8t51383H, BolC8t52456H, BolC8t52801H, BolC9t53839H, BolC9t53854H, BolC9t55217H, BolC9t55218H, BolC9t55219H, BolC9t56891H, BolC9t59612H

Chlorophyll (52):
BolC1t00195H, BolC1t01127H, BolC1t01217H, BolC1t01677H, BolC1t01979H, BolC1t02306H, BolC1t02821H, BolC1t03367H, BolC1t03382H, BolC2t06590H, BolC2t09222H, BolC2t10156H, BolC2t10478H, BolC2t10484H, BolC2t12152H, BolC3t12780H, BolC3t13211H, BolC3t13220H, BolC3t13893H, BolC3t14671H, BolC3t15877H, BolC3t16318H, BolC3t19261H, BolC3t20735H, BolC4t22936H,
BolC5t29064H, BolC5t29422H, BolC5t30519H, BolC6t35177H, BolC6t35201H, BolC6t37027H, BolC6t37555H, BolC6t37777H, BolC6t39895H, BolC7t40815H, BolC7t44971H, BolC7t45135H, BolC7t45429H, BolC7t45474H, BolC7t45722H, BolC7t45886H, BolC7t46028H, BolC8t46871H, BolC8t47573H, BolC8t47700H, BolC8t50258H, BolC8t50320H, BolC8t51042H, BolC9t55506H, BolC9t57321H,
BolC9t57862H, BolC9t58650H

Phylloquinone biosynthesis (16):
BolC6t38431H, BolC2t09243H, BolC8t47334H, BolC1t03681H, BolC6t35410H, BolC6t39911H, BolC2t08622H, BolC7t44482H, BolC5t31685H, BolC8t49826H, BolC8t49526H, BolC5t30429H, BolC5t32280H, BolC9t55079H, BolC2t11463H, BolC6t40271H

Lipoic acid biosynthesis (5):
BolC1t00775H, BolC5t29066H, BolC8t46934H, BolC8t46940H, BolC8t51761H

Thiamine pyrophosphate biosynthesis (9):
BolC9t57392H, BolC7t41764H, BolC8t46831H, BolC5t30904H, BolC3t14100H, BolC4t23646H, BolC5t28933H, BolC2t07776H, BolC8t48073H

S-adenosyl methionine (SAM) cycle (12):
BolC3t16119H, BolC4t22758H, BolC1t04659H, BolC3t17161H, BolC8t47600H, BolC9t53071H, BolC1t03934H, BolC4t28044H, BolC7t41832H, BolC3t17590H, BolC4t25781H, BolC4t21726H

A biosynthesis (15):
BolC2t06037H, BolC4t23901H, BolC9t54282H, BolC3t15527H, BolC3t21056H, BolC9t60175H, BolC6t37921H, BolC1t00673H, BolC7t40861H, BolC8t51222H, BolC7t44465H, BolC5t33561H, BolC9t55091H, BolC3t17225H, BolC1t04579H

Tetrahydrofolate (41):
BolC5t32091H, BolC1t00410H, BolC8t46807H, BolC1t05419H, BolC3t16834H, BolC4t23734H, BolC5t34662H, BolC6t37812H, BolC7t43505H, BolC2t06531H, BolC2t09599H, BolC8t51101H, BolC3t12838H, BolC7t43649H, BolC2t08596H, BolC1t02463H, BolC4t22138H, BolC1t05293H, BolC8t50720H, BolC1t00900H, BolC5t34661H, BolC8t50476H, BolC9t52985H, BolC1t05562H, BolC7t40761H,
BolC3t13914H, BolC7t40757H, BolC2t06221H, BolC6t40275H, BolC7t46493H, BolC4t28182H, BolC3t15626H, BolC6t35677H, BolC5t34216H, BolC6t38311H, BolC3t16037H, BolC4t27333H, BolC3t17974H, BolC9t59840H, BolC9t59243H, BolC2t11730H

Biotin biosynthesis (8):
BolC1t03728H, BolC9t53782H, BolC2t08529H, BolC3t15243H, BolC3t13934H, BolC4t22075H, BolC9t57799H, BolC9t59961H

Pyridoxalphosphate biosynthesis (7):
BolC1t04789H, BolC2t06015H, BolC2t07247H, BolC3t12614H, BolC4t26053H, BolC4t28154H, BolC9t58193H

Prenylquinone biosynthesis (22):
BolC6t40261H BolC2t07562H BolC2t11249H BolC1t01805H BolC5t32977H BolC6t38989H BolC3t17440H BolC7t43918H BolC5t32974H BolC6t38031H BolC5t30243H BolC9t53062H BolC3t13947H BolC8t49542H BolC6t36477H BolC5t30454H BolC7t45794H BolC9t57763H BolC7t41801H BolC5t34267H BolC3t16803H BolC3t14624H

NAD/NADP biosynthesis (18):
BolC1t04266H, BolC2t09587H, BolC2t11026H, BolC2t12145H, BolC3t14047H, BolC3t17428H, BolC3t21537H, BolC4t25548H, BolC5t30759H, BolC5t33033H, BolC6t36080H, BolC6t40268H, BolC7t46641H, BolC8t51562H, BolC8t51620H, BolC9t56752H, BolC9t57526H, BolC9t59077H

MapMan bin: Coenzyme metabolism
Identifier: 7
Child terms with annotated genes: Coenzyme metabolism > molybdenum cofactor biosynthesis (11); Coenzyme metabolism > FMN/FAD biosynthesis (20); Coenzyme metabolism > iron-sulfur cluster assembly machinery (80); Coenzyme metabolism > tetrapyrrol biosynthesis (39); Coenzyme metabolism > chlorophyll metabolism (52); Coenzyme metabolism > phylloquinone biosynthesis (16); Coenzyme metabolism > lipoic acid biosynthesis (5); Coenzyme metabolism > thiamine pyrophosphate biosynthesis (9); Coenzyme metabolism > S-adenosyl methionine (SAM) cycle (12); Coenzyme metabolism > coenzyme A biosynthesis (15); Coenzyme metabolism > tetrahydrofolate metabolism (41); Coenzyme metabolism > biotin biosynthesis (8); Coenzyme metabolism > pyridoxalphosphate biosynthesis (7); Coenzyme metabolism > prenylquinone biosynthesis (22); Coenzyme metabolism > NAD/NADP biosynthesis (18)
